Organism: Setaria viridis
Source: MapMan bin assignment (PLAZA 5.0)

Phosphate synthase (1):
- LOC117837363 (phosphomethylpyrimidine synthase, chloroplastic)

Bifunctional kinase and diphosphorylase (1):
- LOC117863716 (probable thiamine biosynthetic bifunctional enzyme, chloroplastic)

Monophosphate phosphatase (1):
- LOC117859501 (bifunctional TH2 protein, mitochondrial)

MapMan bin: Coenzyme metabolism > thiamine pyrophosphate biosynthesis > hydroxymethylpyrimidine diphosphate biosynthesis
Identifier: 7.2.1
Parent bin: Coenzyme metabolism > thiamine pyrophosphate biosynthesis
Child terms with annotated genes: Coenzyme metabolism > thiamine pyrophosphate biosynthesis > hydroxymethylpyrimidine diphosphate biosynthesis > hydroxymethylpyrimidine phosphate synthase (ThiC) (1); Coenzyme metabolism > thiamine pyrophosphate biosynthesis > hydroxymethylpyrimidine diphosphate biosynthesis > bifunctional hydroxymethylpyrimidine kinase and thiamine-phosphate diphosphorylase (Th1) (1); Coenzyme metabolism > thiamine pyrophosphate biosynthesis > hydroxymethylpyrimidine diphosphate biosynthesis > thiamine monophosphate phosphatase (Th2) (1)
